Pathway: Integrated stress response (ISR) signaling pathway - Sulfobacillus acidophilus TPY
KEGG pathway say04156
Organism: Sulfobacillus acidophilus TPY (Prokaryotes > Bacteria > Clostridia > Sulfobacillus)
Genes are placed on KEGG's reference pathway by orthology. The organism may not use every step.
Class: Cellular Processes > Cell growth and death

Genes
dnaK (TPY_1182): molecular chaperone DnaK [K04043]
groEL (TPY_0964): chaperonin GroEL [K04077; EC 5.6.1.7]
TPY_3177: chaperonin GroEL [K04077; EC 5.6.1.7]
TPY_T014: tRNA-Met [K14230]
TPY_T026: tRNA-Met [K14230]
TPY_T027: tRNA-Met [K14230]
TPY_T038: tRNA-Met [K14230]
